EMBL GEMs Afipia clevelandensis ATCC 49720: Carbohydrates and related molecules
Organism: Afipia clevelandensis ATCC 49720
9 reactions and 5 genes.
The model file names no subsystems; reactions are grouped by the subsystem or pathway that their identifiers have in BiGG, VMH, KEGG or MetaCyc, so a group may be only a fragment of its pathway.

reaction | equation | compartment | EC | gene rule | PMID
Aldehyde dehydrogenase  propanal  NAD | H2O + NAD+ + Propanal -> 2 H+ + NADH + Propionate (n-C3:0) | cytosol | - | WP_085946813.1 | -
Aldehyde dehydrogenase  aminoacetaldehyde  NAD | H2O + NAD+ + Aminoacetaldehyde -> Glycine + H+ + NADH | cytosol | - | WP_085946813.1 | -
Aldehyde dehydrogenase  hexanal  NAD | H2O + NAD+ + Hexanal -> 2 H+ + Hexanoate (n-C6:0) + NADH | cytosol | 1.2.1.3, 1.2.1.36, 1.2.1.48 | WP_085946813.1 | -
FORAMD | H2O + Formamide -> Formate + Ammonium | cytosol | 3.5.1.49 | WP_002710920.1 | -
Galactarate dehydratase | D Galactarate -> H2O + 5 Dehydro 4 deoxy D glucarate | cytosol | 4.2.1.42 | WP_002711099.1 | -
5 dehydro 4 deoxyglucarate aldolase | 5 Dehydro 4 deoxy D glucarate -> Pyruvate + 2 Hydroxy 3 oxopropanoate | cytosol | 4.1.2.20 | - | -
2 hydroxy 3 oxopropionate reductase  NAD | (R)-Glycerate + NAD+ <-> H+ + NADH + 2 Hydroxy 3 oxopropanoate | cytosol | 1.1.1, 1.1.1.60 | WP_002711256.1 | -
Inositol catabolic reactions  lumped | ATP + 2-Inosose -> ADP + Dihydroxyacetone phosphate + 2 H+ + Malonate semialdehyde | cytosol | - | - | -
Maltodextrin glucosidase  dextrin | 2 H2O + Dextrin -> 2 D-Glucose | cytosol | - | WP_002711824.1 | -